Organism: Ceratophyllum demersum
Source: MapMan bin assignment (PLAZA 5.0)

Genes assigned to this bin (8):
CDE05G2606 CDE06G2597 CDE03G0030 CDE05G0703 CDE04G3431 CDE04G3557 CDE07G1529 CDE07G0918

MapMan bin: Secondary metabolism > phenolics > p-coumaroyl-CoA biosynthesis > phenylalanine ammonia lyase activity > phenylalanine ammonia lyase (PAL)
Identifier: 9.2.1.1.1
Parent bin: Secondary metabolism > phenolics > p-coumaroyl-CoA biosynthesis > phenylalanine ammonia lyase activity
